Organism: Gemmiger formicilis. Proteins placed by automatic annotation (unreviewed entries).

Sub-pathway: glycerone phosphate from L-rhamnose
Step 3 of 3: rhamnulose-1-phosphate aldolase (EC 4.1.2.19). Genes: rhaD (SAMN02745178_01760, A0A1T4XF93)
  L-rhamnulose 1-phosphate = (S)-lactaldehyde + dihydroxyacetone phosphate [RHEA:19689]

Pathway: L-rhamnose degradation (carbohydrate degradation) in Gemmiger formicilis.
